Protein neddylation in Nesospiza acunhae

Class: Protein modification. Proteins placed by automatic annotation (unreviewed entries).

Other members. Genes: Nae1 (NESACU_R09102, A0A7K7S3R1), Uba3 (NESACU_R13328, A0A7K7SAG3)
